Tyrosine, Tryptophan, and Phenylalanine Metabolism in Candidatus Protochlamydia naegleriophila KNic
Subsystem of EMBL GEMs Candidatus Protochlamydia naegleriophila KNic, a genome-scale metabolic model of Candidatus Protochlamydia naegleriophila KNic. It holds 12 reactions and 8 genes.
The model file names no subsystems; reactions are grouped by the subsystem or pathway that their identifiers have in BiGG, VMH, KEGG or MetaCyc, so a group may be only a fragment of its pathway.

1. 3-deoxy-D-arabino-heptulosonate 7-phosphate synthetase, EC 2.5.1.54
   D-Erythrose 4-phosphate + H2O + Phosphoenolpyruvate → 2-Dehydro-3-deoxy-D-arabino-heptonate 7-phosphate + Phosphate  (cytosol)
   Genes: WP_059061401.1

2. 3-dehydroquinate synthase, EC 4.2.3.4
   2-Dehydro-3-deoxy-D-arabino-heptonate 7-phosphate → 3-Dehydroquinate + Phosphate  (cytosol)
   Genes: WP_079992738.1

3. 3-dehydroquinate dehydratase, irreversible, EC 4.2.1.10
   3-Dehydroquinate → 3-Dehydroshikimate + H2O  (cytosol)
   Genes: WP_032124796.1

4. Shikimate dehydrogenase, EC 1.1.1.282
   3-Dehydroshikimate + H+ + Nicotinamide adenine dinucleotide phosphate - reduced ⇌ Nicotinamide adenine dinucleotide phosphate + Shikimate  (cytosol)

5. Shikimate kinase, EC 2.7.1.71
   ATP + Shikimate → ADP + H+ + Shikimate 5-phosphate  (cytosol)
   Genes: WP_059060965.1

6. 3-phosphoshikimate 1-carboxyvinyltransferase, EC 2.5.1.19
   Phosphoenolpyruvate + Shikimate 5-phosphate ⇌ 5-O-(1-Carboxyvinyl)-3-phosphoshikimate + Phosphate  (cytosol)
   Genes: WP_079992833.1

7. Chorismate synthase, EC 4.2.3.5
   5-O-(1-Carboxyvinyl)-3-phosphoshikimate → Chorismate + Phosphate  (cytosol)
   Genes: WP_059060963.1

8. Indole 3 pyruvate decarboxylase, EC 4.1.1.74
   H+ + Indolepyruvate ⇌ CO2 + Indole 3 acetaldehyde  (cytosol)
   Genes: WP_059059871.1

9. Phenylalanine transaminase, EC 2.6.1.9
   2-Oxoglutarate + L-Phenylalanine ⇌ L-Glutamate + Phenylpyruvate  (cytosol)
   Genes: WP_059059549.1

10. Tyrosine transaminase, EC 2.6.1.1, 2.6.1.5, 2.6.1.57
   2-Oxoglutarate + L-Tyrosine ⇌ 3-(4-Hydroxyphenyl)pyruvate + L-Glutamate  (cytosol)
   Genes: WP_059059549.1

11. Indolepyruvate ferredoxin oxidoreductase (phenylpyvurate)
   Coenzyme A + Phenylpyruvate + Ferredoxin (oxidized form 4:2) ⇌ CO2 + H+ + Phenylacetyl-CoA + Ferredoxin (reduced form 4:2)  (cytosol)

12. Tryptophanase (L-tryptophan), EC 4.1.99.1
   H2O + L-Tryptophan ⇌ Indole + Ammonium + Pyruvate  (cytosol)